Pathway: Propanoate metabolism - Edaphobacter albus
KEGG pathway edg00640
Organism: Edaphobacter albus (Prokaryotes > Bacteria > Acidobacteriota > Edaphobacter)
The steps and any description are KEGG's general ones. This genome's genes are matched to them by orthology.
Class: Metabolism > Carbohydrate metabolism

[Propanoyl-CoA metabolism, propanoyl-CoA => succinyl-CoA (module M00741, partly present)]
(1) Propanoyl-CoA => (S)-Methylmalonyl-CoA. ATP + Propanoyl-CoA + HCO3- <=> ADP + Orthophosphate + (S)-Methylmalonyl-CoA (R01859, EC 6.4.1.3). Catalysed by propionyl-CoA carboxylase beta subunit: H7846_00465.
(2) (S)-Methylmalonyl-CoA <=> (R)-Methylmalonyl-CoA. (R)-Methylmalonyl-CoA <=> (S)-Methylmalonyl-CoA (R02765, EC 5.1.99.1). Catalysed by methylmalonyl-CoA/ethylmalonyl-CoA epimerase: H7846_02200.
(3) (R)-Methylmalonyl-CoA <=> Succinyl-CoA (R00833, EC 5.4.99.2). Catalysed by methylmalonyl-CoA mutase, N-terminal domain: H7846_15910; methylmalonyl-CoA mutase, C-terminal domain: H7846_06450.

[Further reactions]
3-Oxopropanoate => Acetyl-CoA. 3-Oxopropanoate + CoA + NAD+ <=> Acetyl-CoA + CO2 + NADH + H+ (R00705, EC 1.2.1.18, 1.2.1.27). Catalysed by malonate-semialdehyde dehydrogenase (acetylating) / methylmalonate-semialdehyde dehydrogenase: H7846_02815.
3-Oxopropanoate => Acetyl-CoA. 3-Oxopropanoate + CoA + NADP+ <=> Acetyl-CoA + CO2 + NADPH + H+ (R00706, EC 1.2.1.18). Catalysed by malonate-semialdehyde dehydrogenase (acetylating) / methylmalonate-semialdehyde dehydrogenase: H7846_02815.
Oxaloacetate + Propanoyl-CoA <=> 2-Methylcitrate. 2-Methylcitrate + CoA <=> Propanoyl-CoA + Oxaloacetate + H2O (R00931, EC 2.3.3.5). Catalysed by 2-methylcitrate synthase: H7846_04895.
(Z)-But-2-ene-1,2,3-tricarboxylate <=> (2S,3R)-3-Hydroxybutane-1,2,3-tricarboxylate. (2S,3R)-3-Hydroxybutane-1,2,3-tricarboxylate <=> (Z)-But-2-ene-1,2,3-tricarboxylate + H2O (R04425, EC 4.2.1.99). Catalysed by aconitate hydratase A / 2-methylisocitrate dehydratase: acnA (H7846_17560).
Propanoyl-CoA <=> Propionyladenylate. Propionyladenylate + CoA <=> AMP + Propanoyl-CoA (R00926, EC 6.2.1.1). Catalysed by acetyl-CoA synthetase: acs (H7846_15090).
Propionyladenylate <=> Propanoate. ATP + Propanoate <=> Diphosphate + Propionyladenylate (R01354, EC 6.2.1.1). Catalysed by acetyl-CoA synthetase: acs.
Thiamin diphosphate + 2-Oxobutanoate => 2-(alpha-Hydroxypropyl)thiamine diphosphate. 2-Oxobutanoate + Thiamin diphosphate <=> 2-(alpha-Hydroxypropyl)thiamine diphosphate + CO2 (R10996, EC 1.2.4.4). Catalysed by 2-oxoisovalerate dehydrogenase E1 component: H7846_09255, H7846_12375.
2-(alpha-Hydroxypropyl)thiamine diphosphate + Enzyme N6-(lipoyl)lysine <=> Enzyme N6-(S-propyldihydrolipoyl)lysine + Thiamin diphosphate (R10997, EC 1.2.4.4). Catalysed by 2-oxoisovalerate dehydrogenase E1 component: H7846_09255, H7846_12375.
Enzyme N6-(dihydrolipoyl)lysine => Enzyme N6-(lipoyl)lysine. Enzyme N6-(dihydrolipoyl)lysine + NAD+ <=> Enzyme N6-(lipoyl)lysine + NADH + H+ (R07618, EC 1.8.1.4). Catalysed by dihydrolipoyl dehydrogenase: lpdA (H7846_01285).
Propanoate <=> Propanoyl phosphate. ATP + Propanoate <=> ADP + Propanoyl phosphate (R01353, EC 2.7.2.1). Catalysed by acetate kinase: H7846_16215.
beta-Alanine <=> 3-Oxopropanoate. beta-Alanine + 2-Oxoglutarate <=> 3-Oxopropanoate + L-Glutamate (R00908, EC 2.6.1.19). Catalysed by 4-aminobutyrate aminotransferase: H7846_15615.
Acetyl-CoA => Malonyl-CoA. ATP + Acetyl-CoA + HCO3- <=> ADP + Orthophosphate + Malonyl-CoA (R00742, EC 6.4.1.2). Catalysed by acetyl-CoA carboxylase, biotin carboxylase subunit: accC (H7846_00355), accC (H7846_10940); acetyl-CoA carboxylase carboxyl transferase subunit alpha: H7846_10325; acetyl-CoA carboxylase carboxyl transferase subunit beta: H7846_01780; acetyl-CoA carboxylase biotin carboxyl carrier protein: accB (H7846_10945).
(S)-Methylmalonate semialdehyde => Propanoyl-CoA. (S)-Methylmalonate semialdehyde + CoA + NAD+ <=> Propanoyl-CoA + CO2 + NADH + H+ (R00935, EC 1.2.1.27). Catalysed by malonate-semialdehyde dehydrogenase (acetylating) / methylmalonate-semialdehyde dehydrogenase: H7846_02815.
Succinate <=> Succinyl-CoA. ATP + Succinate + CoA <=> ADP + Orthophosphate + Succinyl-CoA (R00405, EC 6.2.1.5). Catalysed by succinyl-CoA synthetase alpha subunit: sucD (H7846_16745); succinyl-CoA synthetase beta subunit: sucC (H7846_16750).

[Compounds on the reference map, across all species]
Acetyl-CoA; Succinate; Thiamin diphosphate; Malonyl-CoA; Succinyl-CoA; beta-Alanine; Propanoyl-CoA; 2-Oxobutanoate; Glycerone phosphate; Propanoate; (S)-Lactate; 3-Oxopropanoate; (S)-Lactaldehyde; Propanal; Acrylic acid; Methylglyoxal; Propane-1,2-diol; (S)-Methylmalonyl-CoA; Propynoate; Lactoyl-CoA; Propenoyl-CoA; 3-Hydroxypropanoate; (R)-Methylmalonyl-CoA; Methylmalonate; 2-Methylcitrate; beta-Alanyl-CoA; Propanoyl phosphate; (Z)-But-2-ene-1,2,3-tricarboxylate; (2S,3R)-3-Hydroxybutane-1,2,3-tricarboxylate; Hydroxyacetone; 3-Hydroxypropionyl-CoA; Propane-1-ol; Propionyladenylate; 2-Hydroxybutanoic acid; 3-Oxopropionyl-CoA; (S)-Methylmalonate semialdehyde; Enzyme N6-(lipoyl)lysine; Enzyme N6-(dihydrolipoyl)lysine; 2-(alpha-Hydroxypropyl)thiamine diphosphate; Enzyme N6-(S-propyldihydrolipoyl)lysine; 2-Methyl-trans-aconitate

[Related pathways]
Glycolysis / Gluconeogenesis; Citrate cycle (TCA cycle); Glycine, serine and threonine metabolism; Cysteine and methionine metabolism; Valine, leucine and isoleucine degradation; beta-Alanine metabolism; Pyruvate metabolism; C5-Branched dibasic acid metabolism; Pantothenate and CoA biosynthesis
